A KEGG organism pathway
Organism: Vulcanisaeta distributa (Prokaryotes > Archaea > Thermoproteota > Vulcanisaeta)
Projected from a reference pathway through KEGG orthologs, so not all of it need apply to this organism.

Reactions
* Tetrahydrofolate <=> 5,10-Methylenetetrahydrofolate. 5,10-Methylenetetrahydrofolate + Glycine + H2O <=> Tetrahydrofolate + L-Serine (R00945, EC 2.1.2.1). Catalysed by glycine hydroxymethyltransferase: Vdis_1520.
* 5,10-Methylenetetrahydrofolate <=> Tetrahydrofolate. 5,10-Methylenetetrahydrofolate + dUMP + NADPH + H+ <=> Tetrahydrofolate + dTMP + NADP+ (R06613, EC 2.1.1.148). Catalysed by thymidylate synthase (FAD): Vdis_1532.
* Folinic acid => 5,10-Methenyltetrahydrofolate. ATP + Folinic acid + H+ <=> ADP + Orthophosphate + 5,10-Methenyltetrahydrofolate (R02301, EC 6.3.3.2). Catalysed by 5-formyltetrahydrofolate cyclo-ligase: Vdis_1141.

Name of this pathway: One carbon pool by folate - Vulcanisaeta distributa
KEGG pathway vdi00670
Class: Metabolism > Metabolism of cofactors and vitamins
